A KEGG organism pathway
Organism: Aquisalimonas sp. 2447 (Prokaryotes > Bacteria > other Gammaproteobacteria > Aquisalimonas)
Derived from the reference map by orthology, which does not show that the pathway is active here.

[Genes]
* mfd (HC341_10080): transcription-repair coupling factor [K03723; EC 5.6.2.4]
* uvrA (HC341_14765): excinuclease ABC subunit UvrA [K03701]
* uvrA (HC341_14930): excinuclease ABC subunit UvrA [K03701]
* uvrB (HC341_07440): excinuclease ABC subunit UvrB [K03702]
* uvrC (HC341_09830): excinuclease ABC subunit UvrC [K03703]
* uvrD (HC341_18605): DNA helicase II [K03657; EC 5.6.2.4]
* HC341_10590: ATP-dependent helicase [K03657; EC 5.6.2.4]
* polA (HC341_18585): DNA polymerase I [K02335; EC 2.7.7.7]
* ligA (HC341_04875): NAD-dependent DNA ligase LigA [K01972; EC 6.5.1.2]

Name of this pathway: Nucleotide excision repair - Aquisalimonas sp. 2447
KEGG pathway nax03420
Class: Genetic Information Processing > Replication and repair
